Organism: Streptomyces kasugaensis. Proteins placed by automatic annotation (unreviewed entries).

Sub-pathway: L-homocysteine from S-adenosyl-L-homocysteine
Step 1 of 1: adenosylhomocysteinase (EC 3.13.2.1). Genes: ahcY (EYS09_28700, A0A4Q9HN75), ahcY (EYS09_18120, A0A4Q9HTA0)
  S-adenosyl-L-homocysteine + H2O = L-homocysteine + adenosine [RHEA:21708]

Pathway: L-homocysteine biosynthesis (amino-acid biosynthesis) in Streptomyces kasugaensis.
